MapMan bin: External stimuli response > symbiont > symbiosis signalling pathway > transcription factor (NIN)
Species: Secale cereale
Database: MapMan bin assignment (PLAZA 5.0)
Identifier: 26.10.1.8
Parent bin: External stimuli response > symbiont > symbiosis signalling pathway

Genes assigned to this bin (10):
GWHGASIY029782 GWHGASIY009641 GWHGASIY014544 GWHGASIY006863 GWHGASIY027775 GWHGASIY009649 GWHGASIY033992 GWHGASIY030961 GWHGASIY008480 GWHGASIY030962
